# Pyruvate metabolism - Tribolium castaneum (red flour beetle)
KEGG pathway tca00620
Organism: Tribolium castaneum (red flour beetle) (Eukaryotes > Animals > Insects > Coleoptera)
The steps and any description are KEGG's general ones. This genome's genes are matched to them by orthology.
Class: Metabolism > Carbohydrate metabolism

Pyruvate oxidation, pyruvate => acetyl-CoA (module M00307, complete in this genome)
(1) Pyruvate + Thiamin diphosphate => 2-(alpha-Hydroxyethyl)thiamine diphosphate. Pyruvate + Thiamin diphosphate <=> 2-(alpha-Hydroxyethyl)thiamine diphosphate + CO2 (R00014, EC 1.2.4.1). Catalysed by pyruvate dehydrogenase E1 component subunit alpha: 663379, 655038; pyruvate dehydrogenase E1 component subunit beta: Pdhb (658707).
(2) 2-(alpha-Hydroxyethyl)thiamine diphosphate + Enzyme N6-(lipoyl)lysine <=> [Dihydrolipoyllysine-residue acetyltransferase] S-acetyldihydrolipoyllysine + Thiamin diphosphate (R03270, EC 1.2.4.1). Catalysed by pyruvate dehydrogenase E1 component subunit alpha: 663379, 655038; pyruvate dehydrogenase E1 component subunit beta: Pdhb.
(3) [Dihydrolipoyllysine-residue acetyltransferase] S-acetyldihydrolipoyllysine <=> Acetyl-CoA + Enzyme N6-(dihydrolipoyl)lysine. Acetyl-CoA + Enzyme N6-(dihydrolipoyl)lysine <=> CoA + [Dihydrolipoyllysine-residue acetyltransferase] S-acetyldihydrolipoyllysine (R02569, EC 2.3.1.12). Catalysed by pyruvate dehydrogenase E2 component (dihydrolipoyllysine-residue acetyltransferase): muc (662559).
  Alternative to steps 1-3: Pyruvate => Acetyl-CoA. Pyruvate + CoA + NAD+ <=> Acetyl-CoA + CO2 + NADH + H+ (R00209, EC 1.2.1.104). Catalysed by pyruvate dehydrogenase E1 component subunit alpha: 663379, 655038; pyruvate dehydrogenase E1 component subunit beta: Pdhb; dihydrolipoyl dehydrogenase: dld (657528); pyruvate dehydrogenase E2 component (dihydrolipoyllysine-residue acetyltransferase): muc.
(4) Enzyme N6-(dihydrolipoyl)lysine <=> Enzyme N6-(lipoyl)lysine. Enzyme N6-(dihydrolipoyl)lysine + NAD+ <=> Enzyme N6-(lipoyl)lysine + NADH + H+ (R07618, EC 1.8.1.4). Catalysed by dihydrolipoyl dehydrogenase: dld.

Further reactions
  (S)-Malate <=> Pyruvate + CO2. (S)-Malate + NADP+ <=> Pyruvate + CO2 + NADPH + H+ (R00216, EC 1.1.1.40). Catalysed by malate dehydrogenase (oxaloacetate-decarboxylating)(NADP+): Men-b (657607), Men (657686).
  Oxaloacetate <=> (S)-Malate. (S)-Malate + NAD+ <=> Oxaloacetate + NADH + H+ (R00342, EC 1.1.1.37). Catalysed by malate dehydrogenase: Mdh1 (664447); malate dehydrogenase: 657644, Mdh2 (662339), 660071, 663426.
  Phosphoenolpyruvate => Pyruvate. ATP + Pyruvate <=> ADP + Phosphoenolpyruvate (R00200, EC 2.7.1.40). Catalysed by pyruvate kinase: 656993, 655824, 659361.
  Acetyl phosphate => Acetate. Acetyl phosphate + H2O <=> Acetate + Orthophosphate (R00317, EC 3.6.1.7). Catalysed by acylphosphatase: 103313820, 656710.
  Acetate <=> Acetyl adenylate. ATP + Acetate <=> Diphosphate + Acetyl adenylate (R00316, EC 6.2.1.1). Catalysed by acetyl-CoA synthetase: AcCoAS (657374).
  Acetyl adenylate <=> Acetyl-CoA. Acetyl adenylate + CoA <=> AMP + Acetyl-CoA (R00236, EC 6.2.1.1). Catalysed by acetyl-CoA synthetase: AcCoAS.
  Acetyl-CoA => Acetoacetyl-CoA. 2 Acetyl-CoA <=> CoA + Acetoacetyl-CoA (R00238, EC 2.3.1.9). Catalysed by acetyl-CoA C-acetyltransferase: Acat1 (663885), Acat2 (662066).
  Pyruvate => Oxaloacetate. ATP + Pyruvate + HCO3- <=> ADP + Orthophosphate + Oxaloacetate (R00344, EC 6.4.1.1). Catalysed by pyruvate carboxylase: 662701.
  Acetyl-CoA => Malonyl-CoA. ATP + Acetyl-CoA + HCO3- <=> ADP + Orthophosphate + Malonyl-CoA (R00742, EC 6.4.1.2). Catalysed by acetyl-CoA carboxylase / biotin carboxylase 1: ACC (658362).
  Phosphoenolpyruvate => Pyruvate. Nucleoside triphosphate + Pyruvate <=> NDP + Phosphoenolpyruvate (R02320, EC 2.7.1.40). Catalysed by pyruvate kinase: 656993, 655824, 659361.
  Oxaloacetate <=> Phosphoenolpyruvate. GTP + Oxaloacetate <=> GDP + Phosphoenolpyruvate + CO2 (R00431, EC 4.1.1.32). Catalysed by phosphoenolpyruvate carboxykinase (GTP): 661705.
  Oxaloacetate <=> Phosphoenolpyruvate. ITP + Oxaloacetate <=> IDP + Phosphoenolpyruvate + CO2 (R00726, EC 4.1.1.32). Catalysed by phosphoenolpyruvate carboxykinase (GTP): 661705.
  (S)-Malate <=> Fumarate. (S)-Malate <=> Fumarate + H2O (R01082, EC 4.2.1.2). Catalysed by fumarate hydratase, class II: 655448.
  (S)-Lactate <=> Pyruvate. (S)-Lactate + NAD+ <=> Pyruvate + NADH + H+ (R00703, EC 1.1.1.27). Catalysed by L-lactate dehydrogenase: Ldh (656589).
  Ethanol <=> Acetaldehyde. Ethanol + NADP+ <=> Acetaldehyde + NADPH + H+ (R00746, EC 1.1.1.2). Catalysed by alcohol dehydrogenase (NADP+): 662731, 662703, 663656, 654959, 659743.
  Acetaldehyde <=> Acetate. Acetaldehyde + NAD+ + H2O <=> Acetate + NADH + H+ (R00710, EC 1.2.1.3). Catalysed by aldehyde dehydrogenase (NAD+): 103312192, Aldh (656328), 659438, 661224, 661279, 103314817, 655896; aldehyde dehydrogenase family 7 member A1: Aldh7A1 (658395).
  Ethanol <=> Acetaldehyde. Ethanol + NAD+ <=> Acetaldehyde + NADH + H+ (R00754, EC 1.1.1.1). Catalysed by S-(hydroxymethyl)glutathione dehydrogenase / alcohol dehydrogenase: Fdh (654905).
  (R)-S-Lactoylglutathione => (R)-Lactate. (R)-S-Lactoylglutathione + H2O <=> Glutathione + (R)-Lactate (R01736, EC 3.1.2.6). Catalysed by hydroxyacylglutathione hydrolase: tzn (661166).
  (R)-Lactaldehyde <=> Methylglyoxal. (R)-Lactaldehyde + NAD+ <=> Methylglyoxal + NADH + H+ (R02527, EC 1.1.1.79). Catalysed by glyoxylate/hydroxypyruvate reductase: 662063, 656453.
  (R)-S-Lactoylglutathione <=> Methylglyoxal. (R)-S-Lactoylglutathione <=> Glutathione + Methylglyoxal (R02530, EC 4.4.1.5). Catalysed by lactoylglutathione lyase: Glo1 (658214).

Modules complete in this genome
  Pyruvate oxidation, pyruvate => acetyl-CoA (M00307)
